Hopanoid biosynthesis in Streptomyces cellostaticus

Class: Secondary metabolite biosynthesis. Proteins placed by automatic annotation (unreviewed entries).

Other members. Genes: AQI88_01625 (A0A101NSP7)
